Organism: Veillonella montpellierensis DNF00314. Proteins placed by automatic annotation (unreviewed entries).

Sub-pathway: 2-hydroxy-3-oxobutyl phosphate from D-ribulose 5-phosphate
Step 1 of 1: 3,4-dihydroxy-2-butanone-4-phosphate synthase (EC 4.1.99.12); GTP cyclohydrolase II (EC 3.5.4.25). Genes: ribBA (HMPREF0872_00115, A0A096CST1)
  D-ribulose 5-phosphate = (2S)-2-hydroxy-3-oxobutyl phosphate + formate + H(+) [RHEA:18457]
  GTP + 4 H2O = 2,5-diamino-6-hydroxy-4-(5-phosphoribosylamino)-pyrimidine + formate + 2 phosphate + 3 H(+) [RHEA:23704]

Sub-pathway: 5-amino-6-(D-ribitylamino)uracil from GTP
Step 2 of 4: diaminohydroxyphosphoribosylaminopyrimidine deaminase (EC 3.5.4.26); 5-amino-6-(5-phosphoribosylamino)uracil reductase (EC 1.1.1.193). Genes: HMPREF0872_00125 (A0A096ANV8)
  2,5-diamino-6-hydroxy-4-(5-phosphoribosylamino)-pyrimidine + H2O + H(+) = 5-amino-6-(5-phospho-D-ribosylamino)uracil + NH4(+) [RHEA:21868]
  5-amino-6-(5-phospho-D-ribitylamino)uracil + NADP(+) = 5-amino-6-(5-phospho-D-ribosylamino)uracil + NADPH + H(+) [RHEA:17845]

Sub-pathway: riboflavin from 2-hydroxy-3-oxobutyl phosphate and 5-amino-6-(D-ribitylamino)uracil
Step 1 of 2: 6,7-dimethyl-8-ribityllumazine synthase (EC 2.5.1.78). Genes: ribH (HMPREF0872_00110, A0A096AMS7)
  (2S)-2-hydroxy-3-oxobutyl phosphate + 5-amino-6-(D-ribitylamino)uracil = 6,7-dimethyl-8-(1-D-ribityl)lumazine + phosphate + 2 H2O + H(+) [RHEA:26152]

Pathway: riboflavin biosynthesis (cofactor biosynthesis) in Veillonella montpellierensis DNF00314.
